A KEGG organism pathway
Organism: Pteronotus mesoamericanus (Parnell's mustached bat) (Eukaryotes > Animals > Mammals > Chiroptera)
The steps and any description are KEGG's general ones. This genome's genes are matched to them by orthology.

[Reactions]
Sulfate <=> Adenylyl sulfate. ATP + Sulfate <=> Diphosphate + Adenylyl sulfate (R00529, EC 2.7.7.4). Catalysed by 3'-phosphoadenosine 5'-phosphosulfate synthase: PAPSS2 (129069987), PAPSS1 (129085303).
Adenylyl sulfate => 3'-Phosphoadenylyl sulfate. ATP + Adenylyl sulfate <=> ADP + 3'-Phosphoadenylyl sulfate (R00509, EC 2.7.1.25). Catalysed by 3'-phosphoadenosine 5'-phosphosulfate synthase: PAPSS2, PAPSS1.
3'-Phosphoadenylyl sulfate => Adenylyl sulfate. 3'-Phosphoadenylyl sulfate + H2O <=> Adenylyl sulfate + Orthophosphate (R00508, EC 3.1.3.7). Catalysed by 3'(2'), 5'-bisphosphate nucleotidase: BPNT1 (129072976); Golgi-resident PAP phosphatase: BPNT2 (129084147).
Hydrogen sulfide => S-Sulfanylglutathione. Hydrogen sulfide + Glutathione + Quinone <=> S-Sulfanylglutathione + Hydroquinone (R11929, EC 1.8.5.8). Catalysed by eukaryotic sulfide quinone oxidoreductase: SQOR (129064274).
S-Sulfanylglutathione => Sulfite. S-Sulfanylglutathione + Oxygen + H2O <=> Glutathione + Sulfite (R08678, EC 1.13.11.18). Catalysed by sulfur dioxygenase: ETHE1 (129082829).
Methanethiol => Hydrogen sulfide. Methanethiol + Oxygen + H2O <=> Hydrogen sulfide + Formaldehyde + Hydrogen peroxide (R01851, EC 1.8.3.4). Catalysed by methanethiol oxidase: SELENBP1 (129062228).
Thiosulfate => Sulfite. Thiosulfate + Cyanide ion <=> Sulfite + Thiocyanate (R01931, EC 2.8.1.1). Catalysed by thiosulfate/3-mercaptopyruvate sulfurtransferase: MPST (129071325), TST (129071326).

The pathway described above: Sulfur metabolism - Pteronotus mesoamericanus (Parnell's mustached bat)
KEGG pathway ppam00920
Class: Metabolism > Energy metabolism
